One subsystem of EMBL GEMs Algiphilus aromaticivorans DG1253, a genome-scale metabolic model of Algiphilus aromaticivorans DG1253: 20 reactions and 20 genes.
The model file names no subsystems; reactions are grouped by the subsystem or pathway that their identifiers have in BiGG, VMH, KEGG or MetaCyc, so a group may be only a fragment of its pathway.

- D-Erythrose 4-phosphate + H2O + Phosphoenolpyruvate => 2-Dehydro-3-deoxy-D-arabino-heptonate 7-phosphate + Phosphate in the cytosol. 3-deoxy-D-arabino-heptulosonate 7-phosphate synthetase (EC 2.5.1.54), encoded by WP_043764556.1.
- 2-Dehydro-3-deoxy-D-arabino-heptonate 7-phosphate => 3-Dehydroquinate + Phosphate in the cytosol. 3-dehydroquinate synthase (EC 4.2.3.4), encoded by WP_043772524.1.
- 3-Dehydroquinate => 3-Dehydroshikimate + H2O in the cytosol. 3-dehydroquinate dehydratase, irreversible (EC 4.2.1.10), encoded by WP_043768615.1.
- 3-Dehydroshikimate + H+ + Nicotinamide adenine dinucleotide phosphate - reduced <=> Nicotinamide adenine dinucleotide phosphate + Shikimate in the cytosol. Shikimate dehydrogenase (EC 1.1.1.282), encoded by WP_043769584.1.
- ATP + Shikimate => ADP + H+ + Shikimate 5-phosphate in the cytosol. Shikimate kinase (EC 2.7.1.71), encoded by WP_052368288.1.
- Phosphoenolpyruvate + Shikimate 5-phosphate <=> 5-O-(1-Carboxyvinyl)-3-phosphoshikimate + Phosphate in the cytosol. 3-phosphoshikimate 1-carboxyvinyltransferase (EC 2.5.1.19), encoded by WP_043766428.1.
- 5-O-(1-Carboxyvinyl)-3-phosphoshikimate => Chorismate + Phosphate in the cytosol. Chorismate synthase (EC 4.2.3.5), encoded by WP_043766447.1.
- Chorismate + L-Glutamine => Anthranilate + L-Glutamate + H+ + Pyruvate in the cytosol. Anthranilate synthase (EC 4.1.3.27), encoded by WP_043769370.1 or (WP_043768786.1 and WP_043772115.1).
- Anthranilate + 5-Phospho-alpha-D-ribose 1-diphosphate => Diphosphate + N-(5-Phospho-D-ribosyl)anthranilate in the cytosol. Anthranilate phosphoribosyltransferase (EC 2.4.2.18), encoded by WP_043768761.1.
- N-(5-Phospho-D-ribosyl)anthranilate => 1-(2-Carboxyphenylamino)-1-deoxy-D-ribulose 5-phosphate in the cytosol. Phosphoribosylanthranilate isomerase (irreversible) (EC 5.3.1.24), encoded by WP_043766461.1.
- 1-(2-Carboxyphenylamino)-1-deoxy-D-ribulose 5-phosphate + H+ => C'-(3-Indolyl)-glycerol 3-phosphate + CO2 + H2O in the cytosol. Indole-3-glycerol-phosphate synthase (EC 4.1.1.48), encoded by WP_043768759.1.
- C'-(3-Indolyl)-glycerol 3-phosphate + L-Serine => Glyceraldehyde 3-phosphate + H2O + L-Tryptophan in the cytosol. Tryptophan synthase (indoleglycerol phosphate) (EC 4.2.1.20), encoded by WP_043766464.1 and WP_043766467.1.
- C'-(3-Indolyl)-glycerol 3-phosphate => Glyceraldehyde 3-phosphate + Indole in the cytosol. Tryptophan synthase (indoleglycerol phosphate) (EC 4.2.1.20), encoded by WP_043766467.1.
- Indole + L-Serine => H2O + L-Tryptophan in the cytosol. Tryptophan synthase (indole) (EC 4.2.1.20), encoded by WP_043766464.1.
- 2-Oxoglutarate + L-Phenylalanine <=> L-Glutamate + Phenylpyruvate in the cytosol. Phenylalanine transaminase (EC 2.6.1.9), encoded by WP_043768568.1 or WP_043769811.1 or WP_052367594.1 or WP_052368405.1.
- 2-Oxoglutarate + L-Tyrosine <=> 3-(4-Hydroxyphenyl)pyruvate + L-Glutamate in the cytosol. Tyrosine transaminase (EC 2.6.1.1, 2.6.1.5, 2.6.1.57), encoded by WP_043769811.1 or WP_052367594.1.
- Coenzyme A + Phenylpyruvate + Ferredoxin (oxidized form 4:2) <=> CO2 + H+ + Phenylacetyl-CoA + Ferredoxin (reduced form 4:2) in the cytosol. Indolepyruvate ferredoxin oxidoreductase (phenylpyvurate), no gene assigned.
- Chorismate => Prephenate in the cytosol. Chorismate mutase (EC 5.4.99.5), encoded by WP_043766422.1.
- Nicotinamide adenine dinucleotide + Prephenate => 3-(4-Hydroxyphenyl)pyruvate + CO2 + Nicotinamide adenine dinucleotide - reduced in the cytosol. Prephenate dehydrogenase (EC 1.3.1.12), encoded by WP_043766428.1.
- H+ + Prephenate => CO2 + H2O + Phenylpyruvate in the cytosol. Prephenate dehydratase (EC 4.2.1.91), encoded by WP_043766422.1.

Genes: WP_043768761.1, WP_043769370.1, WP_043768786.1, WP_043772115.1, WP_043766422.1, WP_043766447.1, WP_043764556.1, WP_043772524.1, WP_043768615.1, WP_043768759.1, WP_043768568.1, WP_043769811.1, WP_052367594.1, WP_052368405.1, WP_043766428.1, WP_043766461.1, WP_043769584.1, WP_052368288.1, WP_043766464.1, WP_043766467.1

Subsystem: Tyrosine, Tryptophan, and Phenylalanine Metabolism